IMP biosynthesis via de novo pathway in Streptomyces armeniacus

Class: Purine metabolism. Proteins placed by automatic annotation (unreviewed entries).

Sub-pathway: IMP from 5-formamido-1-(5-phospho-D-ribosyl)imidazole-4-carboxamide
Step 1 of 1: IMP cyclohydrolase (EC 3.5.4.10); phosphoribosylaminoimidazolecarboxamide formyltransferase (EC 2.1.2.3). Genes: purH (DVA86_10000, A0A345XMR5)
  IMP + H2O = 5-formamido-1-(5-phospho-D-ribosyl)imidazole-4-carboxamide [RHEA:18445]
  (6R)-10-formyltetrahydrofolate + 5-amino-1-(5-phospho-beta-D-ribosyl)imidazole-4-carboxamide = 5-formamido-1-(5-phospho-D-ribosyl)imidazole-4-carboxamide + (6S)-5,6,7,8-tetrahydrofolate [RHEA:22192]

Sub-pathway: N(1)-(5-phospho-D-ribosyl)glycinamide from 5-phospho-alpha-D-ribose 1-diphosphate
Step 1 of 2: amidophosphoribosyltransferase (EC 2.4.2.14). Genes: purF (DVA86_21410, A0A345XT59)
  5-phospho-beta-D-ribosylamine + L-glutamate + diphosphate = 5-phospho-alpha-D-ribose 1-diphosphate + L-glutamine + H2O [RHEA:14905]
Step 2 of 2: phosphoribosylamine--glycine ligase (EC 6.3.4.13). Genes: purD (DVA86_21515, A0A345XT73)
  5-phospho-beta-D-ribosylamine + glycine + ATP = N(1)-(5-phospho-beta-D-ribosyl)glycinamide + ADP + phosphate + H(+) [RHEA:17453]

Sub-pathway: N(2)-formyl-N(1)-(5-phospho-D-ribosyl)glycinamide from N(1)-(5-phospho-D-ribosyl)glycinamide (10-formyl THF route)
Step 1 of 1: phosphoribosylglycinamide formyltransferase 1 (EC 2.1.2.2). Genes: purN (DVA86_10005, A0A345XMR6)
  N(1)-(5-phospho-beta-D-ribosyl)glycinamide + (6R)-10-formyltetrahydrofolate = N(2)-formyl-N(1)-(5-phospho-beta-D-ribosyl)glycinamide + (6S)-5,6,7,8-tetrahydrofolate + H(+) [RHEA:15053]

Sub-pathway: 5-amino-1-(5-phospho-D-ribosyl)imidazole from N(2)-formyl-N(1)-(5-phospho-D-ribosyl)glycinamide
Step 1 of 2: phosphoribosylformylglycinamidine synthase (EC 6.3.5.3). Genes: purL (DVA86_21465, A0A345XT67), purS (DVA86_21475, A0A345XT68)
  N(2)-formyl-N(1)-(5-phospho-beta-D-ribosyl)glycinamide + L-glutamine + ATP + H2O = 2-formamido-N(1)-(5-O-phospho-beta-D-ribosyl)acetamidine + L-glutamate + ADP + phosphate + H(+) [RHEA:17129]
Step 1 of 2: phosphoribosylformylglycinamidine synthase (EC 6.3.5.3); glutaminase (EC 3.5.1.2). Genes: purQ (DVA86_21470, A0A345Y0W8)
  N(2)-formyl-N(1)-(5-phospho-beta-D-ribosyl)glycinamide + L-glutamine + ATP + H2O = 2-formamido-N(1)-(5-O-phospho-beta-D-ribosyl)acetamidine + L-glutamate + ADP + phosphate + H(+) [RHEA:17129]
  L-glutamine + H2O = L-glutamate + NH4(+) [RHEA:15889]
Step 2 of 2: phosphoribosylformylglycinamidine cyclo-ligase (EC 6.3.3.1). Genes: purM (DVA86_21405, A0A345XT58)
  2-formamido-N(1)-(5-O-phospho-beta-D-ribosyl)acetamidine + ATP = 5-amino-1-(5-phospho-beta-D-ribosyl)imidazole + ADP + phosphate + H(+) [RHEA:23032]

Sub-pathway: 5-amino-1-(5-phospho-D-ribosyl)imidazole-4-carboxylate from 5-amino-1-(5-phospho-D-ribosyl)imidazole (N5-CAIR route)
Step 1 of 2: 5-(carboxyamino)imidazole ribonucleotide synthase (EC 6.3.4.18). Genes: purK (DVA86_15860, A0A345XQJ9)
  5-amino-1-(5-phospho-beta-D-ribosyl)imidazole + hydrogencarbonate + ATP = 5-carboxyamino-1-(5-phospho-D-ribosyl)imidazole + ADP + phosphate + 2 H(+) [RHEA:19317]
Step 2 of 2: 5-(carboxyamino)imidazole ribonucleotide mutase (EC 5.4.99.18). Genes: purE (DVA86_15850, A0A345XQJ7)
  5-carboxyamino-1-(5-phospho-D-ribosyl)imidazole + H(+) = 5-amino-1-(5-phospho-D-ribosyl)imidazole-4-carboxylate [RHEA:13193]

Sub-pathway: 5-amino-1-(5-phospho-D-ribosyl)imidazole-4-carboxamide from 5-amino-1-(5-phospho-D-ribosyl)imidazole-4-carboxylate
Step 1 of 2: phosphoribosylaminoimidazolesuccinocarboxamide synthase (EC 6.3.2.6). Genes: purC (DVA86_21530, A0A345XT76)
  5-amino-1-(5-phospho-D-ribosyl)imidazole-4-carboxylate + L-aspartate + ATP = (2S)-2-[5-amino-1-(5-phospho-beta-D-ribosyl)imidazole-4-carboxamido]succinate + ADP + phosphate + 2 H(+) [RHEA:22628]
Step 2 of 2: adenylosuccinate lyase (EC 4.3.2.2). Genes: DVA86_15095 (A0A345XQ71)
  N(6)-(1,2-dicarboxyethyl)-AMP = fumarate + AMP [RHEA:16853]
  (2S)-2-[5-amino-1-(5-phospho-beta-D-ribosyl)imidazole-4-carboxamido]succinate = 5-amino-1-(5-phospho-beta-D-ribosyl)imidazole-4-carboxamide + fumarate [RHEA:23920]

Sub-pathway: formate from 10-formyl-5,6,7,8-tetrahydrofolate
Step 1 of 1: formyltetrahydrofolate deformylase (EC 3.5.1.10). Genes: purU (DVA86_05900, A0A345XKU3)
  (6R)-10-formyltetrahydrofolate + H2O = (6S)-5,6,7,8-tetrahydrofolate + formate + H(+) [RHEA:19833]
